Organism: Hevea brasiliensis. Proteins placed by automatic annotation (unreviewed entries).

Sub-pathway: isopentenyl diphosphate from 1-deoxy-D-xylulose 5-phosphate
Step 1 of 6: 1-deoxy-D-xylulose-5-phosphate reductoisomerase (EC 1.1.1.267). Genes: DXR (A1KXW2), HbDXR (A9ZN08), GH714_042749 (A0A6A6K0E2), GH714_022747 (A0A6A6MHC4)
  2-C-methyl-D-erythritol 4-phosphate + NADP(+) = 1-deoxy-D-xylulose 5-phosphate + NADPH + H(+) [RHEA:13717]
Step 4 of 6: 2-C-methyl-D-erythritol 2,4-cyclodiphosphate synthase (EC 4.6.1.12). Genes: ISPF (A1KXW3), HbMCS (A9ZN12), B6E1X5, GH714_042950 (A0A6A6K231), GH714_004191 (A0A6A6L8T8)
  4-CDP-2-C-methyl-D-erythritol 2-phosphate = 2-C-methyl-D-erythritol 2,4-cyclic diphosphate + CMP [RHEA:23864]

Not placed at a step:
Other members. Genes: DXR2 (A1XP40), HbCMS (A9ZN09), GH714_000085 (A0A6A6M5R5), GH714_001404 (A0A6A6M9Q2)

Pathway: isopentenyl diphosphate biosynthesis via DXP pathway (isoprenoid biosynthesis) in Hevea brasiliensis.
